Lipopolysaccharide biosynthesis in Phyllobacterium pellucidum

Class: Bacterial outer membrane biogenesis. Proteins placed by automatic annotation (unreviewed entries).

Member: 3-deoxy-8-phosphooctulonate synthase (EC 2.5.1.55). Genes: kdsA (HQ945_22285, A0A849W1W0)
  D-arabinose 5-phosphate + phosphoenolpyruvate + H2O = 3-deoxy-alpha-D-manno-2-octulosonate-8-phosphate + phosphate [RHEA:14053]
